Novobiocin biosynthesis in Leishmania braziliensis MHOM/BR/75/M2904
Subsystem of Path2Models BMID000000141889, a genome-scale metabolic model of Leishmania braziliensis MHOM/BR/75/M2904. It holds 1 reaction and 3 genes.
The model assigns no subsystems; reactions are grouped by the KEGG pathway of their KEGG reaction, so a group may be only a fragment of its pathway. Arrows are two-way because the pipeline did not curate directions.

1. L-tyrosine:2-oxoglutarate aminotransferase (MNXR32524_i), EC 2.6.1.1, 2.6.1.5, 2.6.1.57, 2.6.1.9
   2-oxoglutarate + L-tyrosine zwitterion ⇌ 3-(4-hydroxyphenyl)pyruvate + L-glutamate  (intracellular)
   Genes: TAT or LBRM_24_0370 or LBRM_34_0810

Genes: TAT, LBRM_24_0370, LBRM_34_0810